Pathway: Lipoic acid metabolism - Janibacter alittae
KEGG pathway jai00785
Organism: Janibacter alittae (Prokaryotes > Bacteria > Actinomycetota > Janibacter)
Projected from a reference pathway through KEGG orthologs, so not all of it need apply to this organism.
Only part of this genome's gene assignments is listed here.
Class: Metabolism > Metabolism of cofactors and vitamins

## Pyruvate oxidation, pyruvate => acetyl-CoA (module M00307, complete in this genome)
1) Pyruvate + Thiamin diphosphate => 2-(alpha-Hydroxyethyl)thiamine diphosphate. Pyruvate + Thiamin diphosphate <=> 2-(alpha-Hydroxyethyl)thiamine diphosphate + CO2 (R00014, EC 1.2.4.1). Catalysed by pyruvate dehydrogenase E1 component: aceE (V1351_09725).
2) 2-(alpha-Hydroxyethyl)thiamine diphosphate + Enzyme N6-(lipoyl)lysine <=> [Dihydrolipoyllysine-residue acetyltransferase] S-acetyldihydrolipoyllysine + Thiamin diphosphate (R03270, EC 1.2.4.1). Catalysed by pyruvate dehydrogenase E1 component: aceE.
3) [Dihydrolipoyllysine-residue acetyltransferase] S-acetyldihydrolipoyllysine => Acetyl-CoA + Enzyme N6-(dihydrolipoyl)lysine. Acetyl-CoA + Enzyme N6-(dihydrolipoyl)lysine <=> CoA + [Dihydrolipoyllysine-residue acetyltransferase] S-acetyldihydrolipoyllysine (R02569, EC 2.3.1.12). Catalysed by pyruvate dehydrogenase E2 component (dihydrolipoyllysine-residue acetyltransferase): sucB (V1351_06635).
- Alternative to steps 1-3: Pyruvate => Acetyl-CoA. Pyruvate + CoA + NAD+ <=> Acetyl-CoA + CO2 + NADH + H+ (R00209, EC 1.2.1.104). Catalysed by pyruvate dehydrogenase E1 component: aceE; dihydrolipoyl dehydrogenase: lpdA (V1351_06640), lpdA (V1351_10475); pyruvate dehydrogenase E2 component (dihydrolipoyllysine-residue acetyltransferase): sucB.
4) Enzyme N6-(dihydrolipoyl)lysine <=> Enzyme N6-(lipoyl)lysine. Enzyme N6-(dihydrolipoyl)lysine + NAD+ <=> Enzyme N6-(lipoyl)lysine + NADH + H+ (R07618, EC 1.8.1.4). Catalysed by dihydrolipoyl dehydrogenase: lpdA.

## Lipoic acid biosynthesis, plants and bacteria, octanoyl-ACP => dihydrolipoyl-E2/H (module M00881, complete in this genome)
1) Octanoyl-[acp] => [Lipoyl-carrier protein E2]-N6-octanoyl-L-lysine. Octanoyl-[acp] + Lipoyl-carrier protein E2 <=> [Lipoyl-carrier protein E2]-N6-octanoyl-L-lysine + Acyl-carrier protein (R12427, EC 2.3.1.181). Catalysed by lipoyl(octanoyl) transferase: lipB (V1351_06615).
2) [Lipoyl-carrier protein E2]-N6-octanoyl-L-lysine => Enzyme N6-(dihydrolipoyl)lysine. [Lipoyl-carrier protein E2]-N6-octanoyl-L-lysine + [Fe-S] cluster scaffold protein carrying a [4Fe-4S]2+ cluster + 2 S-Adenosyl-L-methionine + 2 Reduced [2Fe-2S] ferredoxin + 8 H+ <=> Enzyme N6-(dihydrolipoyl)lysine + [Fe-S] cluster scaffold protein + 2 Hydrogen sulfide + 4 Fe2+ + 2 L-Methionine + 2 5'-Deoxyadenosine + 2 Oxidized [2Fe-2S] ferredoxin (R12423, EC 2.8.1.8). Catalysed by lipoyl synthase: lipA (V1351_06605).
3) From the substrate of step 1: Octanoyl-[acp] => [Glycine cleavage system H]-N6-octanoyl-L-lysine. Octanoyl-[acp] + Glycine cleavage system H <=> [Glycine cleavage system H]-N6-octanoyl-L-lysine + Acyl-carrier protein (R12428, EC 2.3.1.181). Catalysed by lipoyl(octanoyl) transferase: lipB.
4) [Glycine cleavage system H]-N6-octanoyl-L-lysine => Dihydrolipoylprotein. [Glycine cleavage system H]-N6-octanoyl-L-lysine + [Fe-S] cluster scaffold protein carrying a [4Fe-4S]2+ cluster + 2 S-Adenosyl-L-methionine + 2 Reduced [2Fe-2S] ferredoxin + 8 H+ <=> Dihydrolipoylprotein + [Fe-S] cluster scaffold protein + 2 Hydrogen sulfide + 4 Fe2+ + 2 L-Methionine + 2 5'-Deoxyadenosine + 2 Oxidized [2Fe-2S] ferredoxin (R12424, EC 2.8.1.8). Catalysed by lipoyl synthase: lipA.

## Glycine cleavage system (module M00621, complete in this genome)
1) Glycine + Lipoylprotein <=> [Protein]-S8-aminomethyldihydrolipoyllysine + CO2 (R03425, EC 1.4.4.2). Catalysed by glycine cleavage system P protein (glycine dehydrogenase): gcvP (V1351_08045).
2) [Protein]-S8-aminomethyldihydrolipoyllysine + Tetrahydrofolate <=> Dihydrolipoylprotein + 5,10-Methylenetetrahydrofolate + Ammonia (R04125, EC 2.1.2.10). Catalysed by glycine cleavage system T protein (aminomethyltransferase): gcvT (V1351_06650).
3) Dihydrolipoylprotein <=> Lipoylprotein. Dihydrolipoylprotein + NAD+ <=> Lipoylprotein + NADH + H+ (R03815, EC 1.8.1.4). Catalysed by dihydrolipoyl dehydrogenase: lpdA.
4) From the substrate of step 2: Glycine + Tetrahydrofolate => Ammonia + 5,10-Methylenetetrahydrofolate. Glycine + Tetrahydrofolate + NAD+ <=> 5,10-Methylenetetrahydrofolate + Ammonia + CO2 + NADH + H+ (R01221, EC 1.4.1.27). Catalysed by glycine cleavage system P protein (glycine dehydrogenase): gcvP; dihydrolipoyl dehydrogenase: lpdA; glycine cleavage system T protein (aminomethyltransferase): gcvT; glycine cleavage system H protein: gcvH (V1351_08020).

## Further reactions
- 2-Oxoglutarate + Thiamin diphosphate => 3-Carboxy-1-hydroxypropyl-ThPP. 2-Oxoglutarate + Thiamin diphosphate <=> 3-Carboxy-1-hydroxypropyl-ThPP + CO2 (R00621, EC 1.2.4.2). Catalysed by multifunctional 2-oxoglutarate metabolism enzyme: V1351_04125.
- 3-Carboxy-1-hydroxypropyl-ThPP + Enzyme N6-(lipoyl)lysine <=> [Dihydrolipoyllysine-residue succinyltransferase] S-succinyldihydrolipoyllysine + Thiamin diphosphate (R03316, EC 1.2.4.2). Catalysed by multifunctional 2-oxoglutarate metabolism enzyme: V1351_04125.
- Links Thiamin diphosphate + 3-Methyl-2-oxobutanoic acid and 2-Methyl-1-hydroxypropyl-ThPP. 3-Methyl-2-oxobutanoic acid + Thiamin diphosphate <=> 2-Methyl-1-hydroxypropyl-ThPP + CO2 (R07599, EC 1.2.4.4). Catalysed by 2-oxoisovalerate dehydrogenase E1 component subunit alpha: pdhA (V1351_13695).
- Links 2-Methyl-1-hydroxypropyl-ThPP + Enzyme N6-(lipoyl)lysine and Thiamin diphosphate + [Dihydrolipoyllysine-residue (2-methylpropanoyl)transferase] S-(2-methylpropanoyl)dihydrolipoyllysine. 2-Methyl-1-hydroxypropyl-ThPP + Enzyme N6-(lipoyl)lysine <=> [Dihydrolipoyllysine-residue (2-methylpropanoyl)transferase] S-(2-methylpropanoyl)dihydrolipoyllysine + Thiamin diphosphate (R07600, EC 1.2.4.4). Catalysed by 2-oxoisovalerate dehydrogenase E1 component subunit alpha: pdhA.
- Links Thiamin diphosphate + 4-Methyl-2-oxopentanoate and 3-Methyl-1-hydroxybutyl-ThPP. 4-Methyl-2-oxopentanoate + Thiamin diphosphate <=> 3-Methyl-1-hydroxybutyl-ThPP + CO2 (R07601, EC 1.2.4.4). Catalysed by 2-oxoisovalerate dehydrogenase E1 component subunit alpha: pdhA.
- Links 3-Methyl-1-hydroxybutyl-ThPP + Enzyme N6-(lipoyl)lysine and Thiamin diphosphate + [Dihydrolipoyllysine-residue (2-methylpropanoyl)transferase] S-(3-methylbutanoyl)dihydrolipoyllysine. 3-Methyl-1-hydroxybutyl-ThPP + Enzyme N6-(lipoyl)lysine <=> [Dihydrolipoyllysine-residue (2-methylpropanoyl)transferase] S-(3-methylbutanoyl)dihydrolipoyllysine + Thiamin diphosphate (R07602, EC 1.2.4.4). Catalysed by 2-oxoisovalerate dehydrogenase E1 component subunit alpha: pdhA.
- Links Thiamin diphosphate + (S)-3-Methyl-2-oxopentanoic acid and 2-Methyl-1-hydroxybutyl-ThPP. (S)-3-Methyl-2-oxopentanoic acid + Thiamin diphosphate <=> 2-Methyl-1-hydroxybutyl-ThPP + CO2 (R07603, EC 1.2.4.4). Catalysed by 2-oxoisovalerate dehydrogenase E1 component subunit alpha: pdhA.
- Links 2-Methyl-1-hydroxybutyl-ThPP + Enzyme N6-(lipoyl)lysine and Thiamin diphosphate + [Dihydrolipoyllysine-residue (2-methylpropanoyl)transferase] S-(2-methylbutanoyl)dihydrolipoyllysine. 2-Methyl-1-hydroxybutyl-ThPP + Enzyme N6-(lipoyl)lysine <=> [Dihydrolipoyllysine-residue (2-methylpropanoyl)transferase] S-(2-methylbutanoyl)dihydrolipoyllysine + Thiamin diphosphate (R07604, EC 1.2.4.4). Catalysed by 2-oxoisovalerate dehydrogenase E1 component subunit alpha: pdhA.
- [Dihydrolipoyllysine-residue succinyltransferase] S-succinyldihydrolipoyllysine => Succinyl-CoA + Enzyme N6-(dihydrolipoyl)lysine. Succinyl-CoA + Enzyme N6-(dihydrolipoyl)lysine <=> CoA + [Dihydrolipoyllysine-residue succinyltransferase] S-succinyldihydrolipoyllysine (R02570, EC 2.3.1.61). Catalysed by multifunctional 2-oxoglutarate metabolism enzyme: V1351_04125.

## Modules complete in this genome
- Glycine cleavage system (M00621)
- Pyruvate oxidation, pyruvate => acetyl-CoA (M00307)
- Lipoic acid biosynthesis, plants and bacteria, octanoyl-ACP => dihydrolipoyl-E2/H (M00881)
